# Peptidoglycan biosynthesis - Malaciobacter pacificus
KEGG pathway apai00550
Organism: Malaciobacter pacificus (Prokaryotes > Bacteria > Campylobacterota > Malaciobacter)
Projected from a reference pathway through KEGG orthologs, so not all of it need apply to this organism.
Class: Metabolism > Glycan biosynthesis and metabolism

Peptidoglycan is a macromolecule made of long aminosugar strands cross-linked by short peptides. It forms the cell wall in bacteria surrounding the cytoplasmic membrane. The glycan strands are typically comprised of repeating N-acetylglucosamine (GlcNAc) and N-acetylmuramic acid (MurNAc) disaccharides. Each MurNAc is linked to a peptide of three to five amino acid residues. Disaccharide subunits are first assembled on the cytoplasmic side of the bacterial membrane on a polyisoprenoid anchor (lipid I and II). Polymerization of disaccharide subunits by transglycosylases and cross-linking of glycan strands by transpeptidases occur on the other side of the membrane. Bacterial cell wall biosynthesis inhibitors form a major class of antibiotics.

Reactions:
UDP-N-acetyl-alpha-D-glucosamine => UDP-N-acetyl-3-(1-carboxyvinyl)-D-glucosamine. Phosphoenolpyruvate + UDP-N-acetyl-alpha-D-glucosamine <=> UDP-N-acetyl-3-(1-carboxyvinyl)-D-glucosamine + Orthophosphate (R00660, EC 2.5.1.7). Catalysed by UDP-N-acetylglucosamine 1-carboxyvinyltransferase: murA (APAC_1841).
UDP-N-acetyl-3-(1-carboxyvinyl)-D-glucosamine => UDP-N-acetylmuramate. UDP-N-acetylmuramate + NAD+ <=> UDP-N-acetyl-3-(1-carboxyvinyl)-D-glucosamine + NADH + H+ (R03191, EC 1.3.1.98). Catalysed by UDP-N-acetylmuramate dehydrogenase: murB (APAC_2465).
UDP-N-acetylmuramate => UDP-N-acetylmuramoyl-L-alanine. ATP + UDP-N-acetylmuramate + L-Alanine <=> ADP + Orthophosphate + UDP-N-acetylmuramoyl-L-alanine (R03193, EC 6.3.2.8). Catalysed by UDP-N-acetylmuramate--alanine ligase: murC (APAC_2287).
UDP-N-acetylmuramoyl-L-alanine => UDP-N-acetylmuramoyl-L-alanyl-D-glutamate. ATP + UDP-N-acetylmuramoyl-L-alanine + D-Glutamate <=> ADP + Orthophosphate + UDP-N-acetylmuramoyl-L-alanyl-D-glutamate (R02783, EC 6.3.2.9). Catalysed by UDP-N-acetylmuramoylalanine--D-glutamate ligase: murD (APAC_2149).
UDP-N-acetylmuramoyl-L-alanyl-gamma-D-glutamyl-L-lysine + D-Alanyl-D-alanine => UDPMurNAc(oyl-L-Ala-D-gamma-Glu-L-Lys-D-Ala-D-Ala). ATP + UDP-N-acetylmuramoyl-L-alanyl-gamma-D-glutamyl-L-lysine + D-Alanyl-D-alanine <=> ADP + Orthophosphate + UDPMurNAc(oyl-L-Ala-D-gamma-Glu-L-Lys-D-Ala-D-Ala) (R04573, EC 6.3.2.10). Catalysed by UDP-N-acetylmuramoyl-tripeptide--D-alanyl-D-alanine ligase: murF (APAC_0783).
UDPMurNAc(oyl-L-Ala-D-gamma-Glu-L-Lys-D-Ala-D-Ala) + di-trans,poly-cis-Undecaprenyl phosphate => MurAc(oyl-L-Ala-D-gamma-Glu-L-Lys-D-Ala-D-Ala)-diphospho-undecaprenol. UDPMurNAc(oyl-L-Ala-D-gamma-Glu-L-Lys-D-Ala-D-Ala) + di-trans,poly-cis-Undecaprenyl phosphate <=> UMP + MurAc(oyl-L-Ala-D-gamma-Glu-L-Lys-D-Ala-D-Ala)-diphospho-undecaprenol (R05629, EC 2.7.8.13). Catalysed by phospho-N-acetylmuramoyl-pentapeptide-transferase: mraY (APAC_2150).
MurAc(oyl-L-Ala-D-gamma-Glu-L-Lys-D-Ala-D-Ala)-diphospho-undecaprenol => Undecaprenyl-diphospho-N-acetylmuramoyl-(N-acetylglucosamine)-L-alanyl-gamma-D-glutamyl-L-lysyl-D-alanyl-D-alanine. MurAc(oyl-L-Ala-D-gamma-Glu-L-Lys-D-Ala-D-Ala)-diphospho-undecaprenol + UDP-N-acetyl-alpha-D-glucosamine <=> Undecaprenyl-diphospho-N-acetylmuramoyl-(N-acetylglucosamine)-L-alanyl-gamma-D-glutamyl-L-lysyl-D-alanyl-D-alanine + UDP (R05662, EC 2.4.1.227). Catalysed by UDP-N-acetylglucosamine--N-acetylmuramyl-(pentapeptide) pyrophosphoryl-undecaprenol N-acetylglucosamine transferase: murG (APAC_2161).
UDP-N-acetylmuramoyl-L-alanyl-D-glutamate => UDP-N-acetylmuramoyl-L-alanyl-gamma-D-glutamyl-meso-2,6-diaminopimelate. ATP + UDP-N-acetylmuramoyl-L-alanyl-D-glutamate + meso-2,6-Diaminoheptanedioate <=> ADP + Orthophosphate + UDP-N-acetylmuramoyl-L-alanyl-gamma-D-glutamyl-meso-2,6-diaminopimelate (R02788, EC 6.3.2.13). Catalysed by UDP-N-acetylmuramoyl-L-alanyl-D-glutamate--2,6-diaminopimelate ligase: murE (APAC_0551).
UDP-N-acetylmuramoyl-L-alanyl-gamma-D-glutamyl-meso-2,6-diaminopimelate + D-Alanyl-D-alanine => UDP-N-acetylmuramoyl-L-alanyl-D-glutamyl-6-carboxy-L-lysyl-D-alanyl-D-alanine. ATP + UDP-N-acetylmuramoyl-L-alanyl-gamma-D-glutamyl-meso-2,6-diaminopimelate + D-Alanyl-D-alanine <=> ADP + Orthophosphate + UDP-N-acetylmuramoyl-L-alanyl-D-glutamyl-6-carboxy-L-lysyl-D-alanyl-D-alanine (R04617, EC 6.3.2.10). Catalysed by UDP-N-acetylmuramoyl-tripeptide--D-alanyl-D-alanine ligase: murF.
UDP-N-acetylmuramoyl-L-alanyl-D-glutamyl-6-carboxy-L-lysyl-D-alanyl-D-alanine + di-trans,poly-cis-Undecaprenyl phosphate => Undecaprenyl-diphospho-N-acetylmuramoyl-L-alanyl-D-glutamyl-meso-2,6-diaminopimeloyl-D-alanyl-D-alanine. UDP-N-acetylmuramoyl-L-alanyl-D-glutamyl-6-carboxy-L-lysyl-D-alanyl-D-alanine + di-trans,poly-cis-Undecaprenyl phosphate <=> UMP + Undecaprenyl-diphospho-N-acetylmuramoyl-L-alanyl-D-glutamyl-meso-2,6-diaminopimeloyl-D-alanyl-D-alanine (R05630, EC 2.7.8.13). Catalysed by phospho-N-acetylmuramoyl-pentapeptide-transferase: mraY.
Undecaprenyl-diphospho-N-acetylmuramoyl-L-alanyl-D-glutamyl-meso-2,6-diaminopimeloyl-D-alanyl-D-alanine => Undecaprenyl-diphospho-N-acetylmuramoyl-(N-acetylglucosamine)-L-alanyl-D-glutamyl-meso-2,6-diaminopimeloyl-D-alanyl-D-alanine. Undecaprenyl-diphospho-N-acetylmuramoyl-L-alanyl-D-glutamyl-meso-2,6-diaminopimeloyl-D-alanyl-D-alanine + UDP-N-acetyl-alpha-D-glucosamine <=> Undecaprenyl-diphospho-N-acetylmuramoyl-(N-acetylglucosamine)-L-alanyl-D-glutamyl-meso-2,6-diaminopimeloyl-D-alanyl-D-alanine + UDP (R05032, EC 2.4.1.227). Catalysed by UDP-N-acetylglucosamine--N-acetylmuramyl-(pentapeptide) pyrophosphoryl-undecaprenol N-acetylglucosamine transferase: murG.
UDP-N-acetyl-3-(1-carboxyvinyl)-D-glucosamine => UDP-N-acetylmuramate. UDP-N-acetylmuramate + NADP+ <=> UDP-N-acetyl-3-(1-carboxyvinyl)-D-glucosamine + NADPH + H+ (R03192, EC 1.3.1.98). Catalysed by UDP-N-acetylmuramate dehydrogenase: murB.
D-Alanine <=> D-Alanyl-D-alanine. ATP + 2 D-Alanine <=> ADP + Orthophosphate + D-Alanyl-D-alanine (R01150, EC 6.3.2.4). Catalysed by D-alanine-D-alanine ligase: ddlA (APAC_0781).
trans,trans-Farnesyl diphosphate => di-trans,poly-cis-Undecaprenyl diphosphate. trans,trans-Farnesyl diphosphate + 8 Isopentenyl diphosphate <=> di-trans,poly-cis-Undecaprenyl diphosphate + 8 Diphosphate (R06447, EC 2.5.1.31). Catalysed by undecaprenyl diphosphate synthase: ispU (APAC_2439).
di-trans,poly-cis-Undecaprenyl diphosphate => di-trans,poly-cis-Undecaprenyl phosphate. di-trans,poly-cis-Undecaprenyl diphosphate + H2O <=> di-trans,poly-cis-Undecaprenyl phosphate + Orthophosphate (R05627, EC 3.6.1.27). Catalysed by undecaprenyl-diphosphatase: bacA (APAC_2160).

Other genes on the map:
pbpA (APAC_2153): penicillin-binding protein 1A [K05366; EC 2.4.99.28, 3.4.16.4]
ftsW (APAC_2162): cell division protein, FtsW/RodA/SpoVE family [K03588; EC 2.4.99.28]
rodA (APAC_1083): rod shape-determining protein [K05837; EC 2.4.99.28]
mrdA (APAC_1261): penicillin-binding protein 2 [K05515; EC 3.4.16.4]
ftsI (APAC_2163): cell division protein FtsI / penicillin-binding protein [K03587; EC 3.4.16.4]
